Phytohormone action > signalling peptides > NCRP (non-cysteine-rich-peptide) category > TDL-peptide activity > TDL-precursor polypeptide
Zostera marina, MapMan bin assignment (PLAZA 5.0)

Identifier: 11.10.1.7.1
Parent bin: Phytohormone action > signalling peptides > NCRP (non-cysteine-rich-peptide) category > TDL-peptide activity

Genes assigned to this bin (1):
- Zosma03g22250
